Organism: Pseudohoeflea suaedae. Proteins placed by automatic annotation (unreviewed entries).

Member: glycine hydroxymethyltransferase (EC 2.1.2.1); D-alanine 2-hydroxymethyltransferase (EC 2.1.2.7). Genes: glyA (E2A64_07705, A0A4R5PPE5)
  (6R)-5,10-methylene-5,6,7,8-tetrahydrofolate + glycine + H2O = (6S)-5,6,7,8-tetrahydrofolate + L-serine [RHEA:15481]
  (6R)-5,10-methylene-5,6,7,8-tetrahydrofolate + D-alanine + H2O = 2-methylserine + (6S)-5,6,7,8-tetrahydrofolate [RHEA:10064]
Member: methylenetetrahydrofolate reductase (NADH) (EC 1.5.1.54); methylenetetrahydrofolate reductase [NAD(P)H] (EC 1.5.1.20). Genes: metF (E2A64_16580, A0A4R5PHA7), E2A64_10630 (A0A4R5PJK7)
  (6S)-5-methyl-5,6,7,8-tetrahydrofolate + NAD(+) = (6R)-5,10-methylene-5,6,7,8-tetrahydrofolate + NADH + H(+) [RHEA:19821]
Member: formate--tetrahydrofolate ligase (EC 6.3.4.3). Genes: fhs (E2A64_17255, A0A4R5PHU8)
  (6S)-5,6,7,8-tetrahydrofolate + formate + ATP = (6R)-10-formyltetrahydrofolate + ADP + phosphate [RHEA:20221]
Member: methenyltetrahydrofolate cyclohydrolase (EC 3.5.4.9); methylenetetrahydrofolate dehydrogenase (NADP(+)) (EC 1.5.1.5). Genes: folD (E2A64_04040, A0A4R5PQL9)
  (6R)-5,10-methenyltetrahydrofolate + H2O = (6R)-10-formyltetrahydrofolate + H(+) [RHEA:23700]
  (6R)-5,10-methylene-5,6,7,8-tetrahydrofolate + NADP(+) = (6R)-5,10-methenyltetrahydrofolate + NADPH [RHEA:22812]

Pathway: tetrahydrofolate interconversion (one-carbon metabolism) in Pseudohoeflea suaedae.
